Entner-Doudoroff pathway in Maritimibacter harenae

Class: Carbohydrate metabolism. Proteins placed by automatic annotation (unreviewed entries).

Member: phosphogluconate dehydratase (EC 4.2.1.12). Genes: edd (GQE99_09170, A0A845M0S0)
  6-phospho-D-gluconate = 2-dehydro-3-deoxy-6-phospho-D-gluconate + H2O [RHEA:17277]
